Phosphatidylinositol phosphate biosynthesis in Micrococcus flavus

Class: Phospholipid metabolism. Proteins placed by automatic annotation (unreviewed entries).

Member. Genes: BJ976_001138 (A0A4Y8X3Y6)
  1,2-di-(9Z-octadecenoyl)-sn-glycero-3-cytidine-5'-diphosphate + 1D-myo-inositol 3-phosphate = 1,2-di-(9Z-octadecenoyl)-sn-glycero-3-phospho-(1D-myo-inositol-3-phosphate) + CMP + H(+) [RHEA:61216]
  a CDP-1,2-diacyl-sn-glycerol + 1D-myo-inositol 3-phosphate = a 1,2-diacyl-sn-glycero-3-phospho-(1D-myo-inositol-3-phosphate) + CMP + H(+) [RHEA:60504]
